L-methionine biosynthesis via de novo pathway in Actinobaculum suis

Class: Amino-acid biosynthesis. Proteins placed by automatic annotation (unreviewed entries).

Sub-pathway: L-homoserine from L-aspartate
Step 1 of 3: aspartate kinase (EC 2.7.2.4). Genes: SAMN05421878_10419 (A0A0K9EV12)
  L-aspartate + ATP = 4-phospho-L-aspartate + ADP [RHEA:23776]
Step 2 of 3: aspartate-semialdehyde dehydrogenase (EC 1.2.1.11). Genes: asd (SAMN05421878_10420, A0A1G7B5E3)
  L-aspartate 4-semialdehyde + phosphate + NADP(+) = 4-phospho-L-aspartate + NADPH + H(+) [RHEA:24284]
Step 3 of 3: homoserine dehydrogenase (EC 1.1.1.3). Genes: SAMN05421878_10776 (A0A0K9ET14)
  L-homoserine + NAD(+) = L-aspartate 4-semialdehyde + NADH + H(+) [RHEA:15757]
  L-homoserine + NADP(+) = L-aspartate 4-semialdehyde + NADPH + H(+) [RHEA:15761]

Sub-pathway: O-acetyl-L-homoserine from L-homoserine
Step 1 of 1: homoserine O-acetyltransferase (EC 2.3.1.31). Genes: metXA (SAMN05421878_11356, A0A1G7DXY8)
  L-homoserine + acetyl-CoA = O-acetyl-L-homoserine + CoA [RHEA:13701]
